Ethanolamine degradation in Chitinophaga costaii

Class: Amine and polyamine degradation. Proteins placed by automatic annotation (unreviewed entries).

Member: ethanolamine ammonia-lyase (EC 4.3.1.7). Genes: eutB (GA0116948_115110, A0A1C4FN74), eutC (GA0116948_115111, A0A1C4FNH8)
  ethanolamine = acetaldehyde + NH4(+) [RHEA:15313]
